Nucleotide Metabolism in Methylocapsa acidiphila B2
Subsystem of EMBL GEMs Methylocapsa acidiphila B2, a genome-scale metabolic model of Methylocapsa acidiphila B2. It holds 3 reactions and 3 genes.
The model file names no subsystems; reactions are grouped by the subsystem or pathway that their identifiers have in BiGG, VMH, KEGG or MetaCyc, so a group may be only a fragment of its pathway.

reaction | equation | compartment | EC | gene rule | PMID
Adenylate kinase (Inorganic triphosphate) | AMP + Inorganic triphosphate ⇌ ADP + Diphosphate | cytosol | 2.7.4.3 | WP_051335416.1 | -
CTP synthase  NH3 | ATP + Ammonium + UTP → ADP + CTP + 2 H+ + Phosphate | cytosol | 6.3.4.2 | WP_026606294.1 | -
5-Methylcytosine aminohydrolase | H+ + H2O + 5-Methylcytosine ⇌ Ammonium + Thymine | cytosol | 3.5.4.1 | WP_051335880.1 | -

Genes: WP_051335416.1, WP_026606294.1, WP_051335880.1